Organism: Zea mays ver5

Inferred computationally, by protein orthology, from the curated rice pathway; names of forms and residue numbers follow that pathway's proteins.

Steps, following the curated links (steps without a link are placed after those that make their inputs):

(1) Conversion of allantoin to allantoate
Equation: H2O + allantoin [endoplasmic reticulum lumen] => allantoate [endoplasmic reticulum lumen]
Catalyst: Zm00001eb433900 [endoplasmic reticulum lumen], allantoinase activity (EC 3.5.2.5)
Where:
  allantoate = allantoic acid
Leads to: step 2

(2) Conversion of allantoate to ureidoglycine
Equation: H2O + allantoate [endoplasmic reticulum lumen] => S-ureidoglycine [endoplasmic reticulum lumen] + CO2 [endoplasmic reticulum lumen] + NH4+ [endoplasmic reticulum lumen]
Catalyst: Zm00001eb389820 [endoplasmic reticulum lumen], allantoate deiminase activity (EC 3.5.3.9)
Where:
  S-ureidoglycine = (S)-2-ureidoglycine zwitterion
Leads to: step 3

(3) Conversion of ureidoglycine to ureidoglycolate
Equation: S-ureidoglycine [endoplasmic reticulum lumen] + H2O => S-(-)-Ureidoglycolate [endoplasmic reticulum lumen] + NH4+ [endoplasmic reticulum lumen]
Catalyst: Zm00001eb322060 [endoplasmic reticulum lumen], ureidoglycine aminohydrolase activity (EC 3.5.3.26)
Where:
  S-(-)-Ureidoglycolate = (-)-ureidoglycolic acid
Leads to: step 4

(4) Conversion of ureidoglycolate to glyoxylate
Equation: H2O + S-(-)-Ureidoglycolate [endoplasmic reticulum lumen] => glyoxylate [endoplasmic reticulum lumen] + CO2 [endoplasmic reticulum lumen] + NH4+ [endoplasmic reticulum lumen]
Catalyst: Zm00001eb030970 [endoplasmic reticulum lumen], ureidoglycolate hydrolase activity (EC 3.5.1.116)
Where:
  glyoxylate = glyoxylic acid
Leads to: step 5

(5) Conversion of glyoxylate to 2-hydroxy-3-oxopropanoic acid
Equation: glyoxylate => 2-hydroxy-3-oxopropanoic acid + CO2
Location: plastid stroma
Catalyst: Zm00001eb336190, tartronate-semialdehyde synthase activity (EC 4.1.1.47)

(6) Conversion of glycerate to 3-phosphoglycerate
Equation: D-glycerate + ATP => ADP + 3PG
Location: plastid stroma
Catalyst: Homologues of Glycerate kinase [chloroplast], glycerate kinase activity (EC 2.7.1.31)
Where:
  D-glycerate = D-glyceric acid
  3PG = 3-phosphonato-D-glycerate(3-)
  Homologues of Glycerate kinase = any of Zm00001eb156570, Zm00001eb267390

Members (7): Zm00001eb030970, Zm00001eb156570, Zm00001eb267390, Zm00001eb322060, Zm00001eb336190, Zm00001eb389820, Zm00001eb433900

Name of the pathway: Allantoin degradation
Plant Reactome R-ZMY-1119502; GO: allantoin catabolic process (GO:0000256)

Part of: Amine and polyamine biosynthesis